Carbohydrate-active enzymes of one genome, by CAZy family (locus or protein name [GenBank protein]).
Glycoside Hydrolases (GH) in 12 proteins; GlycosylTransferases (GT) in 23 proteins; Carbohydrate Esterases (CE) in 1 proteins; Carbohydrate-Binding Modules (CBM) in 5 proteins

GH3
  GBN93_02510 (NagZ) [UIZ99913.1]
GH23
  GBN93_13525 [UJA01897.1]
  GBN93_13540 [UJA01900.1]
  GBN93_15715 [UJA02280.1]
  GBN93_09555 [UJA01173.1]
GH23+CBM50+CBM50+CBM50+CBM50+CBM50+CBM50+CBM50+CBM50
  GBN93_05720 [UJA00485.1]
GH25
  GBN93_00950 [UJA02688.1]
GH103
  GBN93_13145 (MltB) [UJA01831.1]
  GBN93_17810 [UJA02654.1]
GH108
  GBN93_11145 [UJA02771.1]
GHnc
  GBN93_06650 (MltG) [UJA00639.1]
  GBN93_13150 [UJA01832.1]
GT2
  GBN93_00515 [UIZ99564.1]
  GBN93_15275 [UJA02801.1]
  GBN93_00330 (fragment) [UIZ99531.1]
  GBN93_00345 [UIZ99533.1]
  GBN93_07680 [UJA00815.1]
  GBN93_03550 [UJA00101.1]
GT4
  GBN93_00350 [UIZ99534.1]
  GBN93_15435 [UJA02230.1]
  GBN93_00335 [UJA02682.1]
GT19
  GBN93_08285 (LpxB) [UJA00930.1]
GT25
  GBN93_15280 [UJA02204.1]
  GBN93_15285 [UJA02802.1]
GT28
  GBN93_17260 (MurG) [UJA02554.1]
GT30
  GBN93_17145 [UJA02531.1]
GT51
  GBN93_04840 (MtgA) [UJA00334.1]
  GBN93_16545 (PonA) [UJA02429.1]
  GBN93_12685 (MrcB) [UJA01747.1]
GT102+GT103
  GBN93_15250 (fragment) [UJA02199.1]
GT119
  GBN93_10985 (RodA) [UJA01434.1]
  GBN93_01180 (FtsW) [UIZ99675.1]
GT121
  GBN93_00245 [UIZ99516.1]
GT122
  GBN93_00340 [UIZ99532.1]
CE11
  GBN93_17230 [UJA02548.1]
CBM50
  GBN93_05675 [UJA00477.1]
  GBN93_00870 [UIZ99624.1]
  GBN93_14375 (LysM) [UJA02044.1]
CBMnc
  GBN93_11080 [UJA01452.1]

Together, these records describe Acinetobacter johnsonii AJ413.